Protein homeostasis > ubiquitin-proteasome system > N-degron pathways > Pro/N-degron pathway
Acer truncatum, MapMan bin assignment (PLAZA 5.0)

Identifier: 19.2.1.3
Parent bin: Protein homeostasis > ubiquitin-proteasome system > N-degron pathways
Child terms with annotated genes: Protein homeostasis > ubiquitin-proteasome system > N-degron pathways > Pro/N-degron pathway > GID ubiquitination complex (16)

Protein homeostasis > ubiquitin-proteasome system > N-degron pathways > Pro/N-degron pathway > GID ubiquitination complex (16):
Atru.chr2.1825, Atru.chr2.2938, Atru.BG.269.p, Atru.chr8.2014, Atru.chr6.1377, Atru.chr6.2178, Atru.chr11.33, Atru.chr3.2717, Atru.chr9.2430, Atru.chr5.1951, Atru.chr10.1967, Atru.chr6.2017, Atru.chr5.517, Atru.chr8.2015, Atru.chr3.1140, Atru.chr9.2160
